Organism: Oryza sativa ssp. indica
Source: MapMan bin assignment (PLAZA 5.0)

Genes assigned to this bin (1):
- OsR498G0102154900.01

MapMan bin: Secondary metabolism > terpenoids > methylerythritol phosphate (MEP) pathway > 4-diphosphocytidyl-2-C-methyl-D-erythritol kinase
Identifier: 9.1.2.5
Parent bin: Secondary metabolism > terpenoids > methylerythritol phosphate (MEP) pathway
